One subsystem of EMBL GEMs Photobacterium jeanii R 40508, a genome-scale metabolic model of Photobacterium jeanii R 40508: 3 reactions and 2 genes.
The model file names no subsystems; reactions are grouped by the subsystem or pathway that their identifiers have in BiGG, VMH, KEGG or MetaCyc, so a group may be only a fragment of its pathway.

1. Glycerate kinase, EC 2.7.1.31
   ATP + (R)-Glycerate → 3-Phospho-D-glycerate + ADP + H+  (cytosol)
   Genes: WP_068330857.1

2. Glycolate dehydrogenase (NAD), EC 1.1.1.79
   Glyoxylate + H+ + Nicotinamide adenine dinucleotide - reduced → Glycolate + Nicotinamide adenine dinucleotide  (cytosol)
   Genes: WP_068330665.1

3. Glycolate dehydrogenase (NADP), EC 1.1.1.79
   Glyoxylate + H+ + Nicotinamide adenine dinucleotide phosphate - reduced → Glycolate + Nicotinamide adenine dinucleotide phosphate  (cytosol)
   Genes: WP_068330665.1

Genes: WP_068330857.1, WP_068330665.1

Subsystem: Glyoxylate Metabolism